L-histidine biosynthesis in Periweissella fabalis

Class: Amino-acid biosynthesis. Proteins placed by automatic annotation (unreviewed entries).

Sub-pathway: L-histidine from 5-phospho-alpha-D-ribose 1-diphosphate
Step 8 of 9: histidinol-phosphatase (EC 3.1.3.15). Genes: hisJ (HF964_03620, A0A7X6S2B8)
  L-histidinol phosphate + H2O = L-histidinol + phosphate [RHEA:14465]
